L-leucine biosynthesis in Mumia zhuanghuii

Class: Amino-acid biosynthesis. Proteins placed by automatic annotation (unreviewed entries).

Sub-pathway: L-leucine from 3-methyl-2-oxobutanoate
Step 1 of 4: 2-isopropylmalate synthase (EC 2.3.3.13). Genes: leuA (FHE65_09025, A0A5C4MPM3), leuA (FE697_008665, A0A5Q6S1D0)
  3-methyl-2-oxobutanoate + acetyl-CoA + H2O = (2S)-2-isopropylmalate + CoA + H(+) [RHEA:21524]
Step 2 of 4: 3-isopropylmalate dehydratase (EC 4.2.1.33). Genes: leuC (FHE65_36060, A0A5C4LUB4), leuC (FHE65_08950, A0A5C4MPK6), leuD (FHE65_08945, A0A5C4MQB3), leuC (FE697_017770, A0A5Q6RNV9), leuD (FE697_008565, A0A5Q6RZW2), leuC (FE697_008570, A0A5Q6RZY8)
  (2R,3S)-3-isopropylmalate = (2S)-2-isopropylmalate [RHEA:32287]
Step 3 of 4: 3-isopropylmalate dehydrogenase (EC 1.1.1.85). Genes: leuB (FHE65_28840, A0A5C4MC60), leuB (FE697_015735, A0A5Q6RQT4)
  (2R,3S)-3-isopropylmalate + NAD(+) = 4-methyl-2-oxopentanoate + CO2 + NADH [RHEA:32271]
Step 4 of 4: branched-chain-amino-acid transaminase (EC 2.6.1.42). Genes: FHE65_28835 (A0A5C4M4D2)
  L-isoleucine + 2-oxoglutarate = (S)-3-methyl-2-oxopentanoate + L-glutamate [RHEA:24801]
  L-valine + 2-oxoglutarate = 3-methyl-2-oxobutanoate + L-glutamate [RHEA:24813]
  L-leucine + 2-oxoglutarate = 4-methyl-2-oxopentanoate + L-glutamate [RHEA:18321]
Step 4 of 4: branched-chain-amino-acid transaminase (EC 2.6.1.42). Genes: FE697_015740 (A0A5Q6RQX9)
  L-valine + 2-oxoglutarate = 3-methyl-2-oxobutanoate + L-glutamate [RHEA:24813]
  L-leucine + 2-oxoglutarate = 4-methyl-2-oxopentanoate + L-glutamate [RHEA:18321]
  L-isoleucine + 2-oxoglutarate = (S)-3-methyl-2-oxopentanoate + L-glutamate [RHEA:24801]
